MapMan bin: External stimuli response > salinity > gibberellin-abscisic acid signalling pathways crosstalk > ubiquitin protein ligase (XERICO)
Species: Acer truncatum
Database: MapMan bin assignment (PLAZA 5.0)
Identifier: 26.6.2.2
Parent bin: External stimuli response > salinity > gibberellin-abscisic acid signalling pathways crosstalk

Genes assigned to this bin (1):
- Atru.chr6.3430
